Organism: Anaplasma platys. Proteins placed by automatic annotation (unreviewed entries).

Sub-pathway: dUMP from dCTP (dUTP route)
Step 1 of 2: dCTP deaminase (EC 3.5.4.13). Genes: dcd (ANPL_00700, A0A858PXG4)
  dCTP + H2O + H(+) = dUTP + NH4(+) [RHEA:22680]
Step 2 of 2: dUTP diphosphatase (EC 3.6.1.23). Genes: dut (ANPL_01625, A0A858PXX8)
  dUTP + H2O = dUMP + diphosphate + H(+) [RHEA:10248]

Pathway: dUMP biosynthesis (pyrimidine metabolism) in Anaplasma platys.
